MapMan bin: Cell wall organisation > pectin > rhamnogalacturonan I
Species: Carpinus fangiana
Database: MapMan bin assignment (PLAZA 5.0)
Identifier: 21.3.2
Parent bin: Cell wall organisation > pectin
Child terms with annotated genes: Cell wall organisation > pectin > rhamnogalacturonan I > biosynthesis (7); Cell wall organisation > pectin > rhamnogalacturonan I > modification and degradation (26)

Cell wall organisation > pectin > rhamnogalacturonan I > biosynthesis (7):
- Cfa000702
- Cfa001160
- Cfa007700
- Cfa008844
- Cfa008935
- Cfa014162
- Cfa017743

Cell wall organisation > pectin > rhamnogalacturonan I > modification and degradation (26):
Cfa000467 Cfa002960 Cfa003087 Cfa003089 Cfa003578 Cfa003590 Cfa004631 Cfa005064 Cfa005235 Cfa005815 Cfa006827 Cfa006919 Cfa011332 Cfa011334 Cfa011335 Cfa013832 Cfa013886 Cfa013915 Cfa014949 Cfa015486 Cfa015599 Cfa015914 Cfa016500 Cfa017440 Cfa019926
Cfa020585
